Pathway: Pentose phosphate pathway - Bartonella quintana RM-11
KEGG pathway bqr00030
Organism: Bartonella quintana RM-11 (Prokaryotes > Bacteria > Alphaproteobacteria > Bartonella)
Derived from the reference map by orthology, which does not show that the pathway is active here.
Class: Metabolism > Carbohydrate metabolism

Pentose phosphate pathway, non-oxidative phase, fructose-6P => ribose-5P (module M00007, complete in this genome):
Step 1: D-Fructose 6-phosphate + D-Glyceraldehyde 3-phosphate <=> D-Erythrose 4-phosphate + D-Xylulose 5-phosphate (R01067, EC 2.2.1.1). Catalysed by transketolase: RM11_1103.
Step 2: D-Erythrose 4-phosphate + D-Fructose 6-phosphate <=> Sedoheptulose 7-phosphate + D-Glyceraldehyde 3-phosphate. Sedoheptulose 7-phosphate + D-Glyceraldehyde 3-phosphate <=> D-Erythrose 4-phosphate + D-Fructose 6-phosphate (R08575, EC 2.2.1.2). Catalysed by transaldolase: RM11_1130.
Step 3: Sedoheptulose 7-phosphate + D-Glyceraldehyde 3-phosphate <=> D-Ribose 5-phosphate + D-Xylulose 5-phosphate (R01641, EC 2.2.1.1). Catalysed by transketolase: RM11_1103.
Step 4: D-Xylulose 5-phosphate <=> D-Ribulose 5-phosphate. D-Ribulose 5-phosphate <=> D-Xylulose 5-phosphate (R01529, EC 5.1.3.1). Catalysed by ribulose-phosphate 3-epimerase: RM11_0705.
Step 5: D-Ribulose 5-phosphate <=> D-Ribose 5-phosphate. D-Ribose 5-phosphate <=> D-Ribulose 5-phosphate (R01056, EC 5.3.1.6). Catalysed by ribose 5-phosphate isomerase A: RM11_0645.

Pentose phosphate pathway (Pentose phosphate cycle) (module M00004, partly present):
Step 1: beta-D-Glucose 6-phosphate => D-Glucono-1,5-lactone 6-phosphate. beta-D-Glucose 6-phosphate + NADP+ <=> D-Glucono-1,5-lactone 6-phosphate + NADPH + H+ (R02736, EC 1.1.1.363, 1.1.1.49). Catalysed by glucose-6-phosphate 1-dehydrogenase: RM11_0272. Alternatively: beta-D-Glucose 6-phosphate + NAD+ <=> D-Glucono-1,5-lactone 6-phosphate + NADH + H+ (R10907, EC 1.1.1.363). Catalysed by glucose-6-phosphate 1-dehydrogenase: RM11_0272.
Step 2: D-Glucono-1,5-lactone 6-phosphate => 6-Phospho-D-gluconate. D-Glucono-1,5-lactone 6-phosphate + H2O <=> 6-Phospho-D-gluconate (R02035, EC 3.1.1.31). Catalysed by 6-phosphogluconolactonase: RM11_0273.
Step 3: 6-Phospho-D-gluconate => D-Ribulose 5-phosphate. Reaction R01528 or R10221. No gene is listed for this step.
Step 4: D-Ribulose 5-phosphate <=> D-Xylulose 5-phosphate. Reaction R01529 (RM11_0705), as in step 4 of module M00007.
Step 5: From the product of step 3: D-Ribulose 5-phosphate <=> D-Ribose 5-phosphate. Reaction R01056 (RM11_0645), as in step 5 of module M00007.
Step 6: D-Ribose 5-phosphate + D-Xylulose 5-phosphate <=> Sedoheptulose 7-phosphate + D-Glyceraldehyde 3-phosphate. Reaction R01641 (RM11_1103), as in step 3 of module M00007.
Step 7: Sedoheptulose 7-phosphate + D-Glyceraldehyde 3-phosphate <=> D-Erythrose 4-phosphate + D-Fructose 6-phosphate. Reaction R08575 (RM11_1130), as in step 2 of module M00007.
Step 8: D-Erythrose 4-phosphate + D-Xylulose 5-phosphate <=> D-Fructose 6-phosphate + D-Glyceraldehyde 3-phosphate. Reaction R01067 (RM11_1103), as in step 1 of module M00007.
Step 9: D-Fructose 6-phosphate <=> alpha-D-Glucose 6-phosphate. alpha-D-Glucose 6-phosphate <=> D-Fructose 6-phosphate (R13199, EC 5.3.1.9). Catalysed by glucose-6-phosphate isomerase: RM11_0124.
Step 10: alpha-D-Glucose 6-phosphate <=> beta-D-Glucose 6-phosphate (R02739, EC 5.3.1.9). Catalysed by glucose-6-phosphate isomerase: RM11_0124.

Further reactions:
* D-Fructose 1,6-bisphosphate <=> D-Glyceraldehyde 3-phosphate. D-Fructose 1,6-bisphosphate <=> Glycerone phosphate + D-Glyceraldehyde 3-phosphate (R01068, EC 4.1.2.13). Catalysed by fructose-bisphosphate aldolase, class I: RM11_1100.
* 2-Dehydro-3-deoxy-6-phospho-D-gluconate <=> D-Glyceraldehyde 3-phosphate + Pyruvate (R05605, EC 4.1.2.14). Catalysed by 2-dehydro-3-deoxyphosphogluconate aldolase / (4S)-4-hydroxy-2-oxoglutarate aldolase: RM11_0944.
* D-Ribose 5-phosphate <=> 5-Phospho-alpha-D-ribose 1-diphosphate. ATP + D-Ribose 5-phosphate <=> AMP + 5-Phospho-alpha-D-ribose 1-diphosphate (R01049, EC 2.7.6.1). Catalysed by ribose-phosphate pyrophosphokinase: RM11_0318.
* D-Fructose 1,6-bisphosphate => D-Fructose 6-phosphate. D-Fructose 1,6-bisphosphate + H2O <=> D-Fructose 6-phosphate + Orthophosphate (R00762, EC 3.1.3.11). Catalysed by fructose-1,6-bisphosphatase II / sedoheptulose-1,7-bisphosphatase: RM11_0734.
* alpha-D-Glucose 6-phosphate <=> beta-D-Fructose 6-phosphate (R02740, EC 5.3.1.9). Catalysed by glucose-6-phosphate isomerase: RM11_0124.
* alpha-D-Ribose 1-phosphate <=> D-Ribose 5-phosphate (R01057, EC 5.4.2.2). Catalysed by phosphoglucomutase: RM11_1000.

Modules complete in this genome:
* PRPP biosynthesis, ribose-5P => PRPP (M00005)
* Pentose phosphate pathway, non-oxidative phase, fructose-6P => ribose-5P (M00007)
